EMBL GEMs Knoellia subterranea KCTC 19937: Nucleotide Salvage Pathway
Organism: Knoellia subterranea KCTC 19937
87 reactions and 42 genes.
The model file names no subsystems; reactions are grouped by the subsystem or pathway that their identifiers have in BiGG, VMH, KEGG or MetaCyc, so a group may be only a fragment of its pathway.

1. Adenosine deaminase, EC 3.5.4.4
   Adenosine + H+ + H2O -> Inosine + Ammonium  (cytosol)
   Genes: WP_035901501.1 or WP_035904024.1 or WP_035907520.1

2. Purine-nucleoside phosphorylase (Inosine), EC 2.4.2.15
   Inosine + Phosphate <-> Hypoxanthine + Alpha-D-Ribose 1-phosphate  (cytosol)
   Genes: WP_035905747.1

3. Hypoxanthine dehydrogenase, EC 1.17.1.4
   H2O + Hypoxanthine + NAD+ -> H+ + NADH + Xanthine  (cytosol)
   Genes: WP_035903853.1

4. Purine-nucleoside phosphorylase (Xanthosine), EC 2.4.2.1
   Phosphate + Xanthosine <-> Alpha-D-Ribose 1-phosphate + Xanthine  (cytosol)
   Genes: WP_035905747.1

5. Purine-nucleoside phosphorylase (Adenosine), EC 2.4.2.1
   Adenosine + Phosphate <-> Adenine + Alpha-D-Ribose 1-phosphate  (cytosol)
   Genes: WP_035905747.1

6. Adenine phosphoribosyltransferase, EC 2.4.2.8
   Adenine + 5-Phospho-alpha-D-ribose 1-diphosphate -> AMP + Diphosphate  (cytosol)
   Genes: WP_035903000.1

7. Purine-nucleoside phosphorylase (Deoxyadenosine), EC 2.4.2.1
   Deoxyadenosine + Phosphate <-> 2-Deoxy-D-ribose 1-phosphate + Adenine  (cytosol)
   Genes: WP_035905747.1

8. Purine-nucleoside phosphorylase (Deoxyguanosine), EC 2.4.2.4
   Deoxyguanosine + Phosphate <-> 2-Deoxy-D-ribose 1-phosphate + Guanine  (cytosol)
   Genes: WP_035905747.1

9. Purine-nucleoside phosphorylase (Deoxyinosine), EC 2.4.2.4
   Deoxyinosine + Phosphate <-> 2-Deoxy-D-ribose 1-phosphate + Hypoxanthine  (cytosol)
   Genes: WP_035905747.1

10. Thymidine phosphorylase, EC 2.4.2.4
   Phosphate + Thymidine <-> 2-Deoxy-D-ribose 1-phosphate + Thymine  (cytosol)
   Genes: WP_035907519.1

11. Hypoxanthine phosphoribosyltransferase (Hypoxanthine), EC 2.4.2.8
   Hypoxanthine + 5-Phospho-alpha-D-ribose 1-diphosphate -> IMP + Diphosphate  (cytosol)
   Genes: WP_084764190.1

12. Guanine phosphoribosyltransferase, EC 2.4.2.8
   Guanine + 5-Phospho-alpha-D-ribose 1-diphosphate -> GMP + Diphosphate  (cytosol)

13. Guanylate kinase (GMP:ATP), EC 2.7.4.8
   ATP + GMP <-> ADP + GDP  (cytosol)
   Genes: WP_035903266.1 or WP_035904271.1

14. Purine-nucleoside phosphorylase (Guanosine), EC 2.4.2.15
   Guanosine + Phosphate <-> Guanine + Alpha-D-Ribose 1-phosphate  (cytosol)
   Genes: WP_035905747.1

15. Xanthine dehydrogenase, EC 1.17.1.4
   H2O + NAD+ + Xanthine -> H+ + NADH + Urate  (cytosol)
   Genes: WP_035903853.1 or WP_084764330.1

16. Adenylate kinase, EC 2.7.4.3
   AMP + ATP <-> 2 ADP  (cytosol)
   Genes: WP_035902499.1

17. Adentylate kinase (GTP), EC 2.7.4.4
   AMP + GTP <-> ADP + GDP  (cytosol)
   Genes: WP_035902499.1

18. Adenosine kinase, EC 2.7.1.74
   Adenosine + ATP -> ADP + AMP + H+  (cytosol)
   Genes: WP_035902834.1

19. Ap4A synthetase, EC 2.7.7
   2 ATP + H+ -> P1,P4-Bis(5'-adenosyl) tetraphosphate + Diphosphate  (cytosol)
   Genes: WP_035904403.1

20. Ap4A hydrolase, EC 3.6.1.41
   P1,P4-Bis(5'-adenosyl) tetraphosphate + H2O -> 2 ADP + 2 H+  (cytosol)

21. ATP amine hydrolysis (spontaneous), EC 3.5.4.18
   ATP + H+ + H2O -> ITP + Ammonium  (cytosol)
   Genes: none (spontaneous)

22. Adentylate kinase (ITP)
   AMP + ITP <-> ADP + IDP  (cytosol)
   Genes: WP_035902499.1

23. Nucleoside-triphosphatase (ITP), EC 3.6.1.5
   H2O + ITP -> H+ + IDP + Phosphate  (cytosol)
   Genes: WP_035902329.1

24. Nucleoside triphosphate pyrophosphorylase (itp), EC 3.6.1.8
   H2O + ITP -> H+ + IMP + Diphosphate  (cytosol)
   Genes: WP_035902003.1 or WP_052112338.1

25. Cytosine deaminase, EC 3.5.4.1
   Cytosine + H+ + H2O -> Ammonium + Uracil  (cytosol)
   Genes: WP_035905722.1

26. Uracil phosphoribosyltransferase, EC 2.4.2.9
   5-Phospho-alpha-D-ribose 1-diphosphate + Uracil -> Diphosphate + UMP  (cytosol)
   Genes: WP_035905511.1 or WP_035907392.1

27. UMP kinase, EC 2.7.4.4
   ATP + UMP <-> ADP + UDP  (cytosol)
   Genes: WP_035903013.1 or WP_052112288.1

28. Cytidine deaminase, EC 3.5.4.5
   Cytidine + H+ + H2O -> Ammonium + Uridine  (cytosol)
   Genes: WP_035907518.1

29. Uridine kinase  ATPUridine, EC 2.7.1.48
   ATP + Uridine -> ADP + H+ + UMP  (cytosol)
   Genes: WP_084764525.1

30. Uridine kinase (GTP:Uridine), EC 2.7.1.48
   GTP + Uridine -> GDP + H+ + UMP  (cytosol)
   Genes: WP_084764525.1

31. ATP:cytidine 5'-phosphotransferase, EC 2.7.1.48
   ATP + Cytidine -> ADP + CMP + H+  (cytosol)
   Genes: WP_084764525.1

32. Cytidine kinase (GTP), EC 2.7.1.48
   Cytidine + GTP -> CMP + GDP + H+  (cytosol)
   Genes: WP_084764525.1

33. Cytidylate kinase (CMP), EC 2.7.4.25
   ATP + CMP <-> ADP + CDP  (cytosol)
   Genes: WP_035903013.1

34. Nucleoside-diphosphate kinase (ATP:CDP), EC 2.7.4.6
   ATP + CDP <-> ADP + CTP  (cytosol)
   Genes: WP_035901874.1

35. Nucleoside-triphosphatase (CTP), EC 3.6.1.5
   CTP + H2O -> CDP + H+ + Phosphate  (cytosol)
   Genes: WP_035902329.1

36. Ribonucleoside-diphosphate reductase (CDP), EC 1.17.4.1
   CDP + Reduced thioredoxin -> DCDP + H2O + Oxidized thioredoxin  (cytosol)
   Genes: WP_035904241.1 or WP_035904776.1 or WP_035907043.1

37. Cytidylate kinase (dCMP), EC 2.7.4.25
   ATP + DCMP <-> ADP + DCDP  (cytosol)
   Genes: WP_035903013.1

38. Nucleoside-diphosphate kinase (ATP:dCDP), EC 2.7.4.6
   ATP + DCDP <-> ADP + DCTP  (cytosol)
   Genes: WP_035901874.1

39. DCTP deaminase, EC 3.5.4.13
   DCTP + H+ + H2O -> DUTP + Ammonium  (cytosol)
   Genes: WP_035905412.1

40. DUTP diphosphatase, EC 3.6.1.23
   DUTP + H2O -> DUMP + H+ + Diphosphate  (cytosol)
   Genes: WP_035902902.1 or WP_052112338.1

41. Thymidylate synthase, EC 2.1.1.45
   DUMP + 5,10-Methylenetetrahydrofolate -> 7,8-Dihydrofolate + DTMP  (cytosol)
   Genes: WP_035901816.1 or WP_035904705.1

42. DTMP kinase, EC 2.7.4.9
   ATP + DTMP <-> ADP + DTDP  (cytosol)
   Genes: WP_084764184.1

43. Nucleoside-diphosphate kinase (ATP:dTDP), EC 2.7.4.6
   ATP + DTDP <-> ADP + DTTP  (cytosol)
   Genes: WP_035901874.1

44. Nucleoside triphosphate pyrophosphorylase (dttp), EC 3.6.1.19
   DTTP + H2O -> DTMP + H+ + Diphosphate  (cytosol)
   Genes: WP_052112338.1

45. Uridylate kinase (dUMP), EC 2.7.4.9
   ATP + DUMP <-> ADP + DUDP  (cytosol)
   Genes: WP_035903013.1

46. Nucleoside-diphosphate kinase (ATP:dUDP), EC 2.7.4.6
   ATP + DUDP <-> ADP + DUTP  (cytosol)
   Genes: WP_035901874.1

47. Nucleoside triphosphate pyrophosphorylase (dctp), EC 3.6.1.65
   DCTP + H2O -> DCMP + H+ + Diphosphate  (cytosol)
   Genes: WP_035902427.1 or WP_052112338.1

48. Nucleoside triphosphate pyrophosphorylase (ctp), EC 3.6.1.8
   CTP + H2O -> CMP + H+ + Diphosphate  (cytosol)
   Genes: WP_035902427.1 or WP_052112338.1

49. Ribonucleoside triphosphate reductase  CTP, EC 1.17.4.2
   CTP + Reduced thioredoxin -> DCTP + H2O + Oxidized thioredoxin  (cytosol)
   Genes: WP_035901614.1

50. Ribonucleoside-triphosphate reductase (CTP) (flavodoxin)
   CTP + Flavodoxin (reduced) - obsolete -> DCTP + H2O + Flavodoxin (oxidized) - obsolete  (cytosol)

51. Deoxyadenosine deaminase, EC 3.5.4.4
   Deoxyadenosine + H+ + H2O -> Deoxyinosine + Ammonium  (cytosol)
   Genes: WP_035901501.1 or WP_035904024.1

52. Deoxyuridine kinase (ATP:Deoxyuridine), EC 2.7.1.21
   ATP + Deoxyuridine -> ADP + DUMP + H+  (cytosol)
   Genes: WP_035902895.1

53. GTP diphosphohydrolase, EC 3.6.1.5
   GTP + 2 H2O -> GMP + 2 H+ + 2 Phosphate  (cytosol)
   Genes: WP_035903001.1

54. GTP amine hydrolysis (spontaneous)
   GTP + H+ + H2O -> Ammonium + XTP  (cytosol)
   Genes: none (spontaneous)

55. Nucleoside triphosphate pyrophosphorylase (xtp), EC 3.6.1.66
   H2O + XTP -> H+ + Diphosphate + Xanthosine 5'-phosphate  (cytosol)
   Genes: WP_035902003.1

56. Nucleoside-diphosphate kinase (ATP:GDP), EC 2.7.4.6
   ATP + GDP <-> ADP + GTP  (cytosol)
   Genes: WP_035901874.1

57. Nucleoside-diphosphate kinase (ATP:UDP), EC 2.7.4.6
   ATP + UDP <-> ADP + UTP  (cytosol)
   Genes: WP_035901874.1

58. Nucleoside triphosphate pyrophosphorylase (utp), EC 3.6.1.8
   H2O + UTP -> H+ + Diphosphate + UMP  (cytosol)
   Genes: WP_052112338.1

59. Ribonucleoside triphosphate reductase  UTP, EC 1.17.4.2
   Reduced thioredoxin + UTP -> DUTP + H2O + Oxidized thioredoxin  (cytosol)
   Genes: WP_035901614.1

60. Nicotinate-nucleotide adenylyltransferase, EC 2.7.7.18
   ATP + H+ + Nicotinate D-ribonucleotide <-> Deamino-NAD+ + Diphosphate  (cytosol)
   Genes: WP_035907310.1

61. 5'-nucleotidase (XMP), EC 3.1.3.5
   H2O + Xanthosine 5'-phosphate -> Phosphate + Xanthosine  (periplasm)
   Genes: WP_035907245.1

62. 5'-nucleotidase (IMP), EC 3.1.3.5
   H2O + IMP -> Inosine + Phosphate  (periplasm)
   Genes: WP_035907245.1

63. 5'-nucleotidase (UMP), EC 3.1.3.5
   H2O + UMP -> Phosphate + Uridine  (periplasm)
   Genes: WP_035907245.1

64. 5'-nucleotidase (dCMP), EC 3.1.3.89
   DCMP + H2O -> Deoxycytidine + Phosphate  (periplasm)
   Genes: WP_035907245.1

65. 5'-nucleotidase (CMP), EC 3.1.3.91
   CMP + H2O -> Cytidine + Phosphate  (periplasm)
   Genes: WP_035907245.1

66. 5'-nucleotidase (dTMP), EC 3.1.3.89
   DTMP + H2O -> Phosphate + Thymidine  (periplasm)
   Genes: WP_035907245.1

67. 5'-nucleotidase (dAMP), EC 3.1.3.89
   DAMP + H2O -> Deoxyadenosine + Phosphate  (periplasm)
   Genes: WP_035907245.1

68. 5'-nucleotidase (AMP), EC 3.1.3.5
   AMP + H2O -> Adenosine + Phosphate  (periplasm)
   Genes: WP_035907245.1

69. 5'-nucleotidase (dGMP), EC 3.1.3.89
   DGMP + H2O -> Deoxyguanosine + Phosphate  (periplasm)
   Genes: WP_035907245.1

70. 5'-nucleotidase (GMP), EC 3.1.3.5
   GMP + H2O -> Guanosine + Phosphate  (periplasm)
   Genes: WP_035907245.1

71. Nucleoside-triphosphatase (GTP), EC 3.6.5.6
   GTP + H2O -> GDP + H+ + Phosphate  (cytosol)
   Genes: WP_035902329.1

72. Nucleoside triphosphate pyrophosphorylase (gtp), EC 3.6.1.8
   GTP + H2O -> GMP + H+ + Diphosphate  (cytosol)
   Genes: WP_035904616.1 or WP_052112338.1

73. Nucleoside triphosphate pyrophosphorylase (atp), EC 3.6.1.8
   ATP + H2O -> AMP + H+ + Diphosphate  (cytosol)
   Genes: WP_052112338.1

74. Nucleoside triphosphate tripolyhydrolase
   GTP + H2O -> Guanosine + Inorganic triphosphate  (cytosol)
   Genes: WP_035901641.1

75. Ribonucleoside-diphosphate reductase (ADP), EC 1.17.4.1
   ADP + Reduced thioredoxin -> DADP + H2O + Oxidized thioredoxin  (cytosol)
   Genes: WP_035904241.1 or WP_035904776.1 or WP_035907043.1

76. Deoxyadenylate kinase, EC 2.7.4.3
   ATP + DAMP <-> ADP + DADP  (cytosol)
   Genes: WP_035904748.1

77. Nucleoside-diphosphate kinase (ATP:dADP), EC 2.7.4.6
   ATP + DADP <-> ADP + DATP  (cytosol)
   Genes: WP_035901874.1

78. Nucleoside triphosphate pyrophosphorylase (datp), EC 3.6.1.19
   DATP + H2O -> DAMP + H+ + Diphosphate  (cytosol)
   Genes: WP_052112338.1

79. Ribonucleoside-diphosphate reductase (GDP), EC 1.17.4.1
   GDP + Reduced thioredoxin -> DGDP + H2O + Oxidized thioredoxin  (cytosol)
   Genes: WP_035904241.1 or WP_035904776.1 or WP_035907043.1

80. Deoxyguanylate kinase (dGMP:ATP), EC 2.7.4.8
   ATP + DGMP <-> ADP + DGDP  (cytosol)
   Genes: WP_035903266.1 or WP_035904271.1

81. Nucleoside-diphosphate kinase (ATP:dGDP), EC 2.7.4.6
   ATP + DGDP <-> ADP + DGTP  (cytosol)
   Genes: WP_035901874.1

82. Nucleoside triphosphate pyrophosphorylase (dgtp), EC 3.6.1.19
   DGTP + H2O -> DGMP + H+ + Diphosphate  (cytosol)
   Genes: WP_035904616.1 or WP_052112338.1

83. Nucleoside triphosphate tripolyhydrolase, EC 3.1.5.1
   DGTP + H2O -> Deoxyguanosine + Inorganic triphosphate  (cytosol)
   Genes: WP_035901641.1

84. Ribonucleoside-diphosphate reductase (UDP), EC 1.17.4.1
   Reduced thioredoxin + UDP -> DUDP + H2O + Oxidized thioredoxin  (cytosol)
   Genes: WP_035904241.1 or WP_035904776.1 or WP_035907043.1

85. Ribonucleoside triphosphate reductase  ATP, EC 1.17.4.2
   ATP + Reduced thioredoxin -> DATP + H2O + Oxidized thioredoxin  (cytosol)
   Genes: WP_035901614.1

86. Ribonucleoside triphosphate reductase  GTP, EC 1.17.4.2
   GTP + Reduced thioredoxin -> DGTP + H2O + Oxidized thioredoxin  (cytosol)
   Genes: WP_035901614.1

87. Thymidine kinase (ATP:thymidine), EC 2.7.1.21
   ATP + Thymidine -> ADP + DTMP + H+  (cytosol)
   Genes: WP_035902895.1

Genes: WP_035901501.1, WP_035904024.1, WP_035907520.1, WP_035902499.1, WP_035902834.1, WP_035903000.1, WP_035904403.1, WP_035905722.1, WP_035907518.1, WP_084764525.1, WP_035903013.1, WP_035904748.1, WP_035905412.1, WP_035903266.1, WP_035904271.1, WP_084764184.1, WP_035902895.1, WP_035902902.1, WP_052112338.1, WP_035903001.1, WP_035903853.1, WP_084764190.1, WP_035901874.1, WP_035907310.1, WP_035907245.1, WP_035902329.1, WP_035904616.1, WP_035902003.1, WP_035902427.1, WP_035901641.1, WP_035905747.1, WP_035904241.1, WP_035904776.1, WP_035907043.1, WP_035901614.1, WP_035907519.1, WP_035901816.1, WP_035904705.1, WP_052112288.1, WP_035905511.1, WP_035907392.1, WP_084764330.1